Pentose and glucuronate interconversions in Bradyrhizobium oligotrophicum S58
Subsystem of EMBL GEMs Bradyrhizobium oligotrophicum S58, a genome-scale metabolic model of Bradyrhizobium oligotrophicum S58. It holds 3 reactions and 2 genes.
The model file names no subsystems; reactions are grouped by the subsystem or pathway that their identifiers have in BiGG, VMH, KEGG or MetaCyc, so a group may be only a fragment of its pathway.

1. Ribitol transport in via proton symporter (Rbtt2)
   H+ [extracellular space] + Ribitol [extracellular space] => H+ [cytosol] + Ribitol [cytosol]

2. Ribitol dehydrogenase (RBTDG), EC 1.1.1.56
   NAD+ + Ribitol <=> H+ + NADH + D-Ribulose  (cytosol)
   Genes: S58_RS03975 [WP_015663955_1]

3. RBK Dr (RBK_Dr), EC 2.7.1.16, 2.7.1.47
   ATP + D-Ribulose => ADP + H+ + D-Ribulose 5-phosphate  (cytosol)
   Genes: S58_RS04895 [WP_015664135_1]

Genes: S58_RS04895, S58_RS03975